Organism: Rattus norvegicus (translated from human by orthology)

Regulation collected from pathway and interaction resources:
- A0A0G2JSI8 regulates transcription of [this gene product] [HTRIdb; PMID 20610535]
- Binding partners, no direction known: A6I5C4 [DOMINO, SPIKE; PMID 17474147]; Abl1 [DOMINO, SPIKE; PMID 17474147]; Fyn [DOMINO, SPIKE; PMID 17474147]; Nck1 [DOMINO, SPIKE; PMID 17474147]

Target: Slc24a1
Identifier: Q9QZM6
Protein name: Sodium/potassium/calcium exchanger 1